Glycerolipid metabolism - Lawsonia intracellularis N343
KEGG pathway lir00561
Organism: Lawsonia intracellularis N343 (Prokaryotes > Bacteria > Thermodesulfobacteriota > Lawsonia)
Genes are placed on KEGG's reference pathway by orthology. The organism may not use every step.
Class: Metabolism > Lipid metabolism

[Reactions]
* 1-Acyl-sn-glycerol 3-phosphate => Phosphatidate. Phosphatidate + CoA <=> 1-Acyl-sn-glycerol 3-phosphate + Acyl-CoA (R02241, EC 2.3.1.51). Catalysed by 1-acyl-sn-glycerol-3-phosphate acyltransferase: LAW_00012.
* Acyl phosphate + sn-Glycerol 3-phosphate => 1-Acyl-sn-glycerol 3-phosphate. Acyl phosphate + sn-Glycerol 3-phosphate <=> 1-Acyl-sn-glycerol 3-phosphate + Orthophosphate (R12241, EC 2.3.1.275). Catalysed by acyl phosphate:glycerol-3-phosphate acyltransferase: LAW_00201.
* 1,2-Diacyl-sn-glycerol => Phosphatidate. ATP + 1,2-Diacyl-sn-glycerol <=> ADP + Phosphatidate (R02240, EC 2.7.1.107). Catalysed by diacylglycerol kinase (ATP): LAW_00100.
* Acyl-[acyl-carrier protein] => Acyl phosphate. Acyl-[acyl-carrier protein] + Orthophosphate <=> Acyl phosphate + Acyl-carrier protein (R12240, EC 2.3.1.274). Catalysed by phosphate acyltransferase: plsX (LAW_00164).
